Pathway: Galactose metabolism - Salmonella sp. SSDFZ69
KEGG pathway salz00052
Organism: Salmonella sp. SSDFZ69 (Prokaryotes > Bacteria > Enterobacteria > Salmonella)
Projected from a reference pathway through KEGG orthologs, so not all of it need apply to this organism.
Class: Metabolism > Carbohydrate metabolism

## Galactose degradation, Leloir pathway, galactose => alpha-D-glucose-1P (module M00632, complete in this genome)
1. D-Galactose <=> alpha-D-Galactose (R10619, EC 5.1.3.3). Catalysed by aldose 1-epimerase: galM (EOS98_15310), EOS98_22225.
2. alpha-D-Galactose => alpha-D-Galactose 1-phosphate. ATP + alpha-D-Galactose <=> ADP + alpha-D-Galactose 1-phosphate (R01092, EC 2.7.1.6). Catalysed by galactokinase: EOS98_15305.
3. alpha-D-Galactose 1-phosphate + UDP-glucose <=> UDP-alpha-D-galactose + D-Glucose 1-phosphate. UDP-glucose + alpha-D-Galactose 1-phosphate <=> D-Glucose 1-phosphate + UDP-alpha-D-galactose (R00955, EC 2.7.7.12). Catalysed by UDPglucose--hexose-1-phosphate uridylyltransferase: galT (EOS98_15300).
4. UDP-alpha-D-galactose <=> UDP-glucose. UDP-glucose <=> UDP-alpha-D-galactose (R00291, EC 5.1.3.2). Catalysed by UDP-glucose 4-epimerase: EOS98_15295.

## Further reactions
- D-Galactonate => 2-Dehydro-3-deoxy-D-galactonate. D-Galactonate <=> 2-Dehydro-3-deoxy-D-galactonate + H2O (R03033, EC 4.2.1.6). Catalysed by galactonate dehydratase: EOS98_07660.
- D-Tagatose 6-phosphate <=> D-Tagatose 1,6-bisphosphate. D-Tagatose 6-phosphate + ATP <=> D-Tagatose 1,6-bisphosphate + ADP (R03236, EC 2.7.1.11). Catalysed by 6-phosphofructokinase 1: EOS98_22000; 6-phosphofructokinase 2: pfkB (EOS98_12835).
- D-Tagatose 1,6-bisphosphate <=> Glycerone phosphate + D-Glyceraldehyde 3-phosphate (R01069, EC 4.1.2.40). Catalysed by tagatose 1,6-diphosphate aldolase GatY/KbaY: EOS98_03000; D-tagatose-1,6-bisphosphate aldolase subunit GatZ/KbaZ: gatZ (EOS98_02995).
- D-Tagatose 6-phosphate <=> D-Tagatose 1,6-bisphosphate. CTP + D-Tagatose 6-phosphate <=> CDP + D-Tagatose 1,6-bisphosphate (R03237, EC 2.7.1.11). Catalysed by 6-phosphofructokinase 1: EOS98_22000; 6-phosphofructokinase 2: pfkB.
- D-Tagatose 6-phosphate <=> D-Tagatose 1,6-bisphosphate. UTP + D-Tagatose 6-phosphate <=> UDP + D-Tagatose 1,6-bisphosphate (R03238, EC 2.7.1.11). Catalysed by 6-phosphofructokinase 1: EOS98_22000; 6-phosphofructokinase 2: pfkB.
- D-Tagatose 6-phosphate <=> D-Tagatose 1,6-bisphosphate. ITP + D-Tagatose 6-phosphate <=> IDP + D-Tagatose 1,6-bisphosphate (R03239, EC 2.7.1.11). Catalysed by 6-phosphofructokinase 1: EOS98_22000; 6-phosphofructokinase 2: pfkB.
- Galactitol => Galactitol 1-phosphate. Galactitol + Protein N(pi)-phospho-L-histidine <=> Galactitol 1-phosphate + Protein histidine (R05570, EC 2.7.1.200). Catalysed by galactitol PTS system EIIA component: EOS98_00275, EOS98_02990, EOS98_11300; galactitol PTS system EIIB component: EOS98_00280, EOS98_02985, EOS98_11315; galactitol PTS system EIIC component: EOS98_00285, EOS98_02980, EOS98_11310.
- Galactitol 1-phosphate => D-Tagatose 6-phosphate. Galactitol 1-phosphate + NAD+ <=> D-Tagatose 6-phosphate + NADH + H+ (R05571, EC 1.1.1.251). Catalysed by galactitol-1-phosphate 5-dehydrogenase: EOS98_02975.
- alpha-D-Glucose <=> alpha-D-Glucose 6-phosphate. ATP + alpha-D-Glucose <=> ADP + alpha-D-Glucose 6-phosphate (R01786, EC 2.7.1.2). Catalysed by glucokinase: EOS98_06955.
- alpha-D-Galactosyl-(1->3)-1D-myo-inositol <=> D-Galactose + myo-Inositol. alpha-D-Galactosyl-(1->3)-1D-myo-inositol + H2O <=> myo-Inositol + D-Galactose (R01194, EC 3.2.1.22). Catalysed by alpha-galactosidase: melA (EOS98_20815).
- Raffinose => Sucrose. Raffinose + H2O <=> D-Galactose + Sucrose (R01103, EC 3.2.1.22). Catalysed by alpha-galactosidase: melA.
- Sucrose => D-Glucose + D-Fructose. Sucrose + H2O <=> D-Fructose + D-Glucose (R00801, EC 3.2.1.20). Catalysed by alpha-glucosidase: EOS98_17100.
- Melibiose => D-Galactose + D-Glucose. Melibiose + H2O <=> D-Galactose + D-Glucose (R01101, EC 3.2.1.22). Catalysed by alpha-galactosidase: melA.
- Stachyose => D-Galactose + Raffinose. Stachyose + H2O <=> Raffinose + D-Galactose (R03634, EC 3.2.1.22). Catalysed by alpha-galactosidase: melA.
- D-Gal alpha 1->6D-Gal alpha 1->6D-Glucose => Melibiose + D-Galactose. D-Gal alpha 1->6D-Gal alpha 1->6D-Glucose + H2O <=> D-Galactose + Melibiose (R05549, EC 3.2.1.22). Catalysed by alpha-galactosidase: melA.
- D-Glucose 1-phosphate <=> UDP-glucose. UTP + D-Glucose 1-phosphate <=> Diphosphate + UDP-glucose (R00289, EC 2.7.7.9). Catalysed by UTP--glucose-1-phosphate uridylyltransferase: galF (EOS98_08485), galU (EOS98_10485).
- D-Glucose 1-phosphate <=> alpha-D-Glucose 6-phosphate (R00959, EC 5.4.2.2). Catalysed by phosphoglucomutase: EOS98_15630.
- 3-beta-D-Galactosyl-sn-glycerol <=> Glycerol + D-Galactose. 3-beta-D-Galactosyl-sn-glycerol + H2O <=> D-Galactose + Glycerol (R01104, EC 3.2.1.22). Catalysed by alpha-galactosidase: melA.
- Epimelibiose <=> D-Mannose + D-Galactose. Epimelibiose + H2O <=> D-Mannose + D-Galactose (R01329, EC 3.2.1.22). Catalysed by alpha-galactosidase: melA.
- Melibiitol <=> D-Sorbitol + D-Galactose. Melibiitol + H2O <=> D-Sorbitol + D-Galactose (R02926, EC 3.2.1.22). Catalysed by alpha-galactosidase: melA.

## Modules complete in this genome
- Galactose degradation, Leloir pathway, galactose => alpha-D-glucose-1P (M00632)
- UDP-Gal biosynthesis, Gal => UDP-Gal (M00554)
